CTP biosynthesis via de novo pathway in Desulfobacca acetoxidans DSM 11109

Class: Pyrimidine metabolism. Proteins placed by automatic annotation (unreviewed entries).

Sub-pathway: UDP from UMP (UMPK route)
Step 1 of 1: UMP kinase (EC 2.7.4.22). Genes: pyrH (Desac_2932, F2NEA1)
  UMP + ATP = UDP + ADP [RHEA:24400]

Sub-pathway: CTP from UDP
Step 2 of 2: CTP synthase (glutamine hydrolyzing) (EC 6.3.4.2). Genes: pyrG (Desac_2092, F2NJX7)
  UTP + L-glutamine + ATP + H2O = CTP + L-glutamate + ADP + phosphate + 2 H(+) [RHEA:26426]
  L-glutamine + H2O = L-glutamate + NH4(+) [RHEA:15889]
  UTP + NH4(+) + ATP = CTP + ADP + phosphate + 2 H(+) [RHEA:16597]
